Physiological factors

Organism: Canis familiaris
Source: Reactome R-CFA-5578768; GO: regulation of cardiac conduction (GO:1903779)

Inferred computationally, by protein orthology, from the curated human pathway; names of forms and residue numbers follow that pathway's proteins.

Part of: Cardiac conduction

References, PMID: 25202235

Steps, following the curated links (steps without a link are placed after those that make their inputs):

(1) CES1 hydrolyses sacubitril to sacubitrilat
Reaction: sacubitril + H2O => sacubitrilat + EtOH
Compartment: cytosol
Catalysed by: CES1 trimer [lipid droplet], carboxylesterase activity (EC 3.1.1.1)
Where:
  sacubitril = sacubitril [Guide to Pharmacology:7857]
  sacubitrilat = sacubitrilat [Guide to Pharmacology:7858]
  EtOH = ethanol
  CES1 trimer = complex of 3 CES1
References, PMID: 26817948
Next: step 2

(2) MME:Zn2+ binds sacubitrilat
Reaction: sacubitrilat [cytosol] + MME:Zn2+ [plasma membrane] => MME:Zn2+:sacubitrilat [plasma membrane]
Where:
  MME:Zn2+ = complex of Zn2+, MME
  MME:Zn2+:sacubitrilat = complex of sacubitrilat, MME:Zn2+
References, PMID: 33824765, 26990595, 2144260, 19934029, 32506827, 26817948, 25176015

(3) CORIN(802-1042) hydrolyses NPPA to form NPPA(124-151)
Reaction: NPPA(1-151) => NPPA(1-25) + NPPA(26-55) + NPPA(56-123) + NPPA(124-151)
Compartment: extracellular region
Catalysed by: CORIN(802-1042) [plasma membrane], serine-type endopeptidase activity (EC 3.4.21.-)
References, PMID: 14559895, 10880574, 17660514

(4) NPPA(124-151) binds NPR1
Reaction: NPR1 dimer [plasma membrane] + NPPA(124-151) [extracellular region] => NPPA(124-151):NPR1 dimer [plasma membrane]
Where:
  NPR1 dimer = complex of 2 NPR1
  NPPA(124-151):NPR1 dimer = complex of NPR1 dimer, NPPA(124-151)
References, PMID: 1672777, 25202235

(5) NPR2 binds NPPC
Reaction: NPR2 [plasma membrane] + NPPC [extracellular region] => NPR2:NPPC [plasma membrane]
Where:
  NPR2:NPPC = complex of NPR2, NPPC
References, PMID: 15146390, 1672777

Participating genes (7): CES1, CORIN, MME, NPPA, NPPC, NPR1, NPR2